A KEGG organism pathway
Organism: Promicromonospora sp. Populi (Prokaryotes > Bacteria > Actinomycetota > Promicromonospora)
Genes are placed on KEGG's reference pathway by orthology. The organism may not use every step.
Only part of this genome's gene assignments is listed here.

Reactions
* Malonyl-[acp] methyl ester => 3-Ketoglutaryl-[acp] methyl ester. Malonyl-[acp] methyl ester + Malonyl-[acyl-carrier protein] <=> 3-Ketoglutaryl-[acp] methyl ester + CO2 + Acyl-carrier protein (R10115, EC 2.3.1.179). Catalysed by 3-oxoacyl-[acyl-carrier-protein] synthase II: fabF (AB1046_09380).
* Glutaryl-[acp] methyl ester => 3-Ketopimeloyl-[acp] methyl ester. Glutaryl-[acp] methyl ester + Malonyl-[acyl-carrier protein] <=> 3-Ketopimeloyl-[acp] methyl ester + CO2 + Acyl-carrier protein (R10119, EC 2.3.1.179). Catalysed by 3-oxoacyl-[acyl-carrier-protein] synthase II: fabF.

This pathway is Biotin metabolism - Promicromonospora sp. Populi.
KEGG pathway prou00780
Class: Metabolism > Metabolism of cofactors and vitamins

Biotin (vitamin H or vitamin B7) is the essential cofactor of biotin-dependent carboxylases, such as pyruvate carboxylase and acetyl-CoA carboxylase. Mammals cannot synthesize biotin, while in bacteria, fungi, and plants it is synthesized from pimelate thioester through different pathways. In E. coli and many organisms, pimelate thioester is derived from malonyl-ACP. The pathway starts with the methylation to malonyl-ACP methyl ester, followed by the fatty acid chain elongation cycle to form pimeloyl-ACP methyl ester, which is then demethylated to form pimeloyl-ACP. Pimeloyl-ACP is converted to biotin through the final four steps in the biotin bicyclic ring assembly, which are conserved among biotin-producing organisms. In B. subtilis, biotin is derived from pimeloyl-ACP formed by oxidative cleavage of long-chain acyl-ACPs. Some bacteria synthesize biotin from pimeloyl-CoA derived from pimelate. Biotin is covalently attached to biotin-dependent carboxylase by biotin protein ligase, also known as holocarboxylase synthase in mammals, to form an active holocarboxylase. After degradation of the biotinylated carboxylase into biocytin, it is further degraded by biotinidase to release free biotin, which is recycled in holocarboxylase synthesis. Biotin is catabolized by beta-oxidation of the valeric acid side chain or oxidation of sulfur in the heterocyclic ring.
